Protein ubiquitination in Erythrocercus mccallii

Class: Protein modification. Proteins placed by automatic annotation (unreviewed entries).

Member: small monomeric GTPase (EC 3.6.5.2). Genes: Rab40c (ERYMCC_R02148, A0A7K5PT30)
  GTP + H2O = GDP + phosphate + H(+) [RHEA:19669]
Other members. Genes: March4 (ERYMCC_R04462, A0A7K5P2I0), Cul1 (ERYMCC_R05860, A0A7K5P2Z2), Hectd1 (ERYMCC_R06315, A0A7K5P3B0), Asb5 (ERYMCC_R10559, A0A7K5P3C0), Rnf146 (ERYMCC_R03463, A0A7K5P488), Klhl25 (ERYMCC_R02229, A0A7K5P6C7), Cblb (ERYMCC_R13058, A0A7K5P6D8), Rnf138 (ERYMCC_R09287, A0A7K5P6P5), Traf6 (ERYMCC_R04151, A0A7K5P6X4), Fbxo5 (ERYMCC_R13671, A0A7K5P6Z1), Trip12 (ERYMCC_R06199, A0A7K5P6Z4), Prkn (ERYMCC_R02378, A0A7K5P723), Socs2 (ERYMCC_R12348, A0A7K5P7T1), Fbxo32 (ERYMCC_R03231, A0A7K5P926), Znrf3 (ERYMCC_R03196, A0A7K5P985), Socs6 (ERYMCC_R02559, A0A7K5P9X8), Asb14 (ERYMCC_R01773, A0A7K5PAB7), Siah3 (ERYMCC_R04679, A0A7K5PAE1), Mylip (ERYMCC_R08416, A0A7K5PAP9), March11 (ERYMCC_R07849, A0A7K5PBU4), Mib1 (ERYMCC_R02025, A0A7K5PCY9), Smurf1 (ERYMCC_R04542, A0A7K5PE35), Sh3rf1 (ERYMCC_R11231, A0A7K5PE88), Rnf182_0 (ERYMCC_R13966, A0A7K5PEA3), Asb6 (ERYMCC_R10746, A0A7K5PEL4), Asb7 (ERYMCC_R11318, A0A7K5PES8), Cul4a (ERYMCC_R01836, A0A7K5PEU4), Tulp4 (ERYMCC_R11261, A0A7K5PF53), Ubr1 (ERYMCC_R12029, A0A7K5PF78), Socs1_1 (ERYMCC_R11086, A0A7K5PGG3), Rnf152 (ERYMCC_R02632, A0A7K5PGL0), Ddb1 (ERYMCC_R11989, A0A7K5PHL6), Nedd4 (ERYMCC_R00706, A0A7K5PHV7), Prpf19 (ERYMCC_R11987, A0A7K5PHX6), Kctd21 (ERYMCC_R14113, A0A7K5PI20), Asb9 (ERYMCC_R04768, A0A7K5PI92), Asb11 (ERYMCC_R04772, A0A7K5PIP8), Mkrn1 (ERYMCC_R14008, A0A7K5PJ07), Anapc16 (ERYMCC_R02290, A0A7K5PJD9), Uhrf2 (ERYMCC_R02283, A0A7K5PJE8), Dcaf13 (ERYMCC_R03800, A0A7K5PJU9), Asb1 (ERYMCC_R02117, A0A7K5PK58), Asb3 (ERYMCC_R10058, A0A7K5PKZ0), Klhl15 (ERYMCC_R00988, A0A7K5PLM4), Socs4 (ERYMCC_R08031, A0A7K5PLR1), Uba6 (ERYMCC_R01648, A0A7K5PM94), Socs7 (ERYMCC_R10641, A0A7K5PN38), Fbxo25 (ERYMCC_R08561, A0A7K5PNH0), Cish (ERYMCC_R14735, A0A7K5PNW2), Dtx2 (ERYMCC_R07560, A0A7K5PP24), Dtx3l_0 (ERYMCC_R10766, A0A7K5PP69), Socs5 (ERYMCC_R08510, A0A7K5PPD4), Rnf185 (ERYMCC_R05025, A0A7K5PQ86), Cbll1 (ERYMCC_R09685, A0A7K5PQK4), Socs3 (ERYMCC_R03074, A0A7K5PRB5), Fbxo43 (ERYMCC_R04047, A0A7K5PRL3), Fbxo45 (ERYMCC_R08849, A0A7K5PRL4), Asb12 (ERYMCC_R00749, A0A7K5PRU6), Cbl (ERYMCC_R10738, A0A7K5PS66), Spsb3 (ERYMCC_R09464, A0A7K5PT57), Itch (ERYMCC_R12401, A0A7K5PT87), Klhl36 (ERYMCC_R08016, A0A7K5PTA0), Ubac1 (ERYMCC_R01024, A0A7K5PTH5), Rnf182_1 (ERYMCC_R10802, A0A7K5PU15), Asb10 (ERYMCC_R00999, A0A7K5PU51), Asb2 (ERYMCC_R01240, A0A7K5PU89), Rnf166 (ERYMCC_R12439, A0A7K5PUV3), Fbxo31 (ERYMCC_R08228, A0A7K5PUX4), Wsb2 (ERYMCC_R14292, A0A7K5PV49), Cul3 (ERYMCC_R07152, A0A7K5PVA0), Ubr2 (ERYMCC_R10244, A0A7K5PX04), Asb4 (ERYMCC_R14690, A0A7K5PXM2), Cul4b (ERYMCC_R04986, A0A7K5PXZ4), Wsb1 (ERYMCC_R11288, A0A7K5PYE8), Ltn1_0 (ERYMCC_R06480, A0A7K5PYH4), Ltn1_1 (ERYMCC_R06481, A0A7K5PYK7), Uhrf1 (ERYMCC_R02333, A0A7K5PYN6), Dtx4 (ERYMCC_R06339, A0A7K5PYY0), Rnf114 (ERYMCC_R08218, A0A7K5PZ17), Ube4a (ERYMCC_R10754, A0A7K5PZD9), Sh3rf3 (ERYMCC_R01291, A0A7K5Q1D0), Klhl22 (ERYMCC_R05325, A0A7K5Q1E8), Klhl3 (ERYMCC_R05448, A0A7K5Q1P9), Dtx1 (ERYMCC_R02556, A0A7K5Q1X9), Spsb1_1 (ERYMCC_R14451, A0A7K5Q246), Ube4b (ERYMCC_R02199, A0A7K5Q303), Siah2 (ERYMCC_R03515, A0A7K5Q3A4), Dtx3l_1 (ERYMCC_R14579, A0A7K5Q465), Asb16 (ERYMCC_R15045, A0A7K5Q5I8), Smurf2_1 (ERYMCC_R14227, A0A7K5Q5N9), Rad18 (ERYMCC_R14693, A0A7K5Q5P0), Klhl21 (ERYMCC_R13125, A0A7K5Q673), Rnf43 (ERYMCC_R01336, A0A7K5Q6B3), Klhl17 (ERYMCC_R10021, A0A7K5Q6E6), Crbn (ERYMCC_R08682, A0A7K5Q6J4), Siah1 (ERYMCC_R10263, A0A7K5Q6T1), Dtx3 (ERYMCC_R14876, A0A7K5Q7H4), Asb8 (ERYMCC_R10025, A0A7K5Q7T3)
